1,6-anhydro-N-acetylmuramate degradation in Micromonospora matsumotoense

Class: Amino-sugar metabolism. Proteins placed by automatic annotation (unreviewed entries).

Member: anhydro-N-acetylmuramic acid kinase (EC 2.7.1.170). Genes: anmK (GA0070216_11294, A0A1C4ZZD2)
  1,6-anhydro-N-acetyl-beta-muramate + ATP + H2O = N-acetyl-D-muramate 6-phosphate + ADP + H(+) [RHEA:24952]
